Calvin cycle in Methyloligella halotolerans

Class: Carbohydrate biosynthesis. Proteins placed by automatic annotation (unreviewed entries).

Member: fructose-bisphosphate aldolase (EC 4.1.2.13). Genes: A7A08_00762 (A0A1E2S3N0)
  beta-D-fructose 1,6-bisphosphate = D-glyceraldehyde 3-phosphate + dihydroxyacetone phosphate [RHEA:14729]
